A KEGG organism pathway
Organism: Nicotiana tabacum (common tobacco) (Eukaryotes > Plants > Eudicots > Nightshade family)
Projected from a reference pathway through KEGG orthologs, so not all of it need apply to this organism.

[Reaction sequence 1]
Step 1: Acetyl-[acyl-carrier protein] + Malonyl-[acyl-carrier protein] => Acetoacetyl-[acp]. Acetyl-[acyl-carrier protein] + Malonyl-[acyl-carrier protein] <=> Acetoacetyl-[acp] + CO2 + Acyl-carrier protein (R04355, EC 2.3.1.179). Catalysed by 3-oxoacyl-[acyl-carrier-protein] synthase II: 107763810, 107764303, 107767494, 107767758, 107775757, 107784232, 107785228, 107798358, 107803192, 107815106, 107821128, 107822012.
Step 2: Acetoacetyl-[acp] <=> (3R)-3-Hydroxybutanoyl-[acyl-carrier protein]. (3R)-3-Hydroxybutanoyl-[acyl-carrier protein] + NADP+ <=> Acetoacetyl-[acp] + NADPH + H+ (R04533, EC 1.1.1.100). Catalysed by 3-oxoacyl-[acyl-carrier protein] reductase: 107761555, 107764635, 107770582, 107774081, 107775742, 107787149, 107789090, 107790362, 107805249, 107811394, 107825415.
Step 3: (3R)-3-Hydroxybutanoyl-[acyl-carrier protein] <=> But-2-enoyl-[acyl-carrier protein]. (3R)-3-Hydroxybutanoyl-[acyl-carrier protein] <=> But-2-enoyl-[acyl-carrier protein] + H2O (R04428, EC 4.2.1.59). Catalysed by 3-hydroxyacyl-[acyl-carrier-protein] dehydratase: HD (107792048), 107805007, 107829909, 107830509.
Step 4: But-2-enoyl-[acyl-carrier protein] <=> Butyryl-[acp]. Butyryl-[acp] + NAD+ <=> But-2-enoyl-[acyl-carrier protein] + NADH + H+ (R04429, EC 1.3.1.9). Catalysed by enoyl-[acyl-carrier protein] reductase I: 107769328, 107777990, enr-T2 (107779625), 107781379, 107798520, enr-T1 (107809441). Alternatively: Butyryl-[acp] + NADP+ <=> But-2-enoyl-[acyl-carrier protein] + NADPH + H+ (R04430, EC 1.3.1.10, 1.3.1.-). Catalysed by enoyl-[acyl-carrier protein] reductase I: 107769328, 107777990, enr-T2, 107781379, 107798520, enr-T1; mitochondrial enoyl-[acyl-carrier protein] reductase / trans-2-enoyl-CoA reductase: 107764114, 107769029, 107769030, 107796853, 107828176, 142172722, 142172838.
Step 5: Butyryl-[acp] + Malonyl-[acyl-carrier protein] => 3-Oxohexanoyl-[acp]. Butyryl-[acp] + Malonyl-[acyl-carrier protein] <=> 3-Oxohexanoyl-[acp] + CO2 + Acyl-carrier protein (R04952, EC 2.3.1.179). Catalysed by 3-oxoacyl-[acyl-carrier-protein] synthase II: 107763810, 107764303, 107767494, 107767758, 107775757, 107784232, 107785228, 107798358, 107803192, 107815106, 107821128, 107822012.
Step 6: 3-Oxohexanoyl-[acp] <=> (3R)-3-Hydroxyhexanoyl-[acyl-carrier protein]. (3R)-3-Hydroxyhexanoyl-[acyl-carrier protein] + NADP+ <=> 3-Oxohexanoyl-[acp] + NADPH + H+ (R04953, EC 1.1.1.100). Catalysed by 3-oxoacyl-[acyl-carrier protein] reductase: 107761555, 107764635, 107770582, 107774081, 107775742, 107787149, 107789090, 107790362, 107805249, 107811394, 107825415.
Step 7: (3R)-3-Hydroxyhexanoyl-[acyl-carrier protein] <=> trans-Hex-2-enoyl-[acp]. (3R)-3-Hydroxyhexanoyl-[acyl-carrier protein] <=> trans-Hex-2-enoyl-[acp] + H2O (R04954, EC 4.2.1.59). Catalysed by 3-hydroxyacyl-[acyl-carrier-protein] dehydratase: HD, 107805007, 107829909, 107830509.
Step 8: trans-Hex-2-enoyl-[acp] <=> Hexanoyl-[acp]. Hexanoyl-[acp] + NAD+ <=> trans-Hex-2-enoyl-[acp] + NADH + H+ (R04955, EC 1.3.1.9). Catalysed by enoyl-[acyl-carrier protein] reductase I: 107769328, 107777990, enr-T2, 107781379, 107798520, enr-T1. Alternatively: Hexanoyl-[acp] + NADP+ <=> trans-Hex-2-enoyl-[acp] + NADPH + H+ (R04956, EC 1.3.1.10, 1.3.1.-). Catalysed by enoyl-[acyl-carrier protein] reductase I: 107769328, 107777990, enr-T2, 107781379, 107798520, enr-T1; mitochondrial enoyl-[acyl-carrier protein] reductase / trans-2-enoyl-CoA reductase: 107764114, 107769029, 107769030, 107796853, 107828176, 142172722, 142172838.
Step 9: Hexanoyl-[acp] + Malonyl-[acyl-carrier protein] => 3-Oxooctanoyl-[acp]. Hexanoyl-[acp] + Malonyl-[acyl-carrier protein] <=> 3-Oxooctanoyl-[acp] + CO2 + Acyl-carrier protein (R04957, EC 2.3.1.179). Catalysed by 3-oxoacyl-[acyl-carrier-protein] synthase II: 107763810, 107764303, 107767494, 107767758, 107775757, 107784232, 107785228, 107798358, 107803192, 107815106, 107821128, 107822012.
Step 10: 3-Oxooctanoyl-[acp] <=> (3R)-3-Hydroxyoctanoyl-[acyl-carrier protein]. (3R)-3-Hydroxyoctanoyl-[acyl-carrier protein] + NADP+ <=> 3-Oxooctanoyl-[acp] + NADPH + H+ (R04536, EC 1.1.1.100). Catalysed by 3-oxoacyl-[acyl-carrier protein] reductase: 107761555, 107764635, 107770582, 107774081, 107775742, 107787149, 107789090, 107790362, 107805249, 107811394, 107825415.
Step 11: (3R)-3-Hydroxyoctanoyl-[acyl-carrier protein] <=> trans-Oct-2-enoyl-[acp]. (3R)-3-Hydroxyoctanoyl-[acyl-carrier protein] <=> trans-Oct-2-enoyl-[acp] + H2O (R04537, EC 4.2.1.59). Catalysed by 3-hydroxyacyl-[acyl-carrier-protein] dehydratase: HD, 107805007, 107829909, 107830509.
Step 12: trans-Oct-2-enoyl-[acp] <=> Octanoyl-[acp]. Octanoyl-[acp] + NAD+ <=> trans-Oct-2-enoyl-[acp] + NADH + H+ (R04958, EC 1.3.1.9). Catalysed by enoyl-[acyl-carrier protein] reductase I: 107769328, 107777990, enr-T2, 107781379, 107798520, enr-T1. Alternatively: Octanoyl-[acp] + NADP+ <=> trans-Oct-2-enoyl-[acp] + NADPH + H+ (R04959, EC 1.3.1.10, 1.3.1.-). Catalysed by enoyl-[acyl-carrier protein] reductase I: 107769328, 107777990, enr-T2, 107781379, 107798520, enr-T1; mitochondrial enoyl-[acyl-carrier protein] reductase / trans-2-enoyl-CoA reductase: 107764114, 107769029, 107769030, 107796853, 107828176, 142172722, 142172838.
Step 13: Octanoyl-[acp] + Malonyl-[acyl-carrier protein] => 3-Oxodecanoyl-[acp]. Octanoyl-[acp] + Malonyl-[acyl-carrier protein] <=> 3-Oxodecanoyl-[acp] + CO2 + Acyl-carrier protein (R04960, EC 2.3.1.179). Catalysed by 3-oxoacyl-[acyl-carrier-protein] synthase II: 107763810, 107764303, 107767494, 107767758, 107775757, 107784232, 107785228, 107798358, 107803192, 107815106, 107821128, 107822012.
Step 14: 3-Oxodecanoyl-[acp] <=> (3R)-3-Hydroxydecanoyl-[acyl-carrier protein]. (3R)-3-Hydroxydecanoyl-[acyl-carrier protein] + NADP+ <=> 3-Oxodecanoyl-[acp] + NADPH (R04534, EC 1.1.1.100). Catalysed by 3-oxoacyl-[acyl-carrier protein] reductase: 107761555, 107764635, 107770582, 107774081, 107775742, 107787149, 107789090, 107790362, 107805249, 107811394, 107825415.
Step 15: (3R)-3-Hydroxydecanoyl-[acyl-carrier protein] <=> trans-Dec-2-enoyl-[acp]. (3R)-3-Hydroxydecanoyl-[acyl-carrier protein] <=> trans-Dec-2-enoyl-[acp] + H2O (R04535, EC 4.2.1.59). Catalysed by 3-hydroxyacyl-[acyl-carrier-protein] dehydratase: HD, 107805007, 107829909, 107830509.
Step 16: trans-Dec-2-enoyl-[acp] <=> Decanoyl-[acp]. Decanoyl-[acp] + NAD+ <=> trans-Dec-2-enoyl-[acp] + NADH + H+ (R04961, EC 1.3.1.9). Catalysed by enoyl-[acyl-carrier protein] reductase I: 107769328, 107777990, enr-T2, 107781379, 107798520, enr-T1. Alternatively: Decanoyl-[acp] + NADP+ <=> trans-Dec-2-enoyl-[acp] + NADPH + H+ (R04962, EC 1.3.1.10, 1.3.1.-). Catalysed by enoyl-[acyl-carrier protein] reductase I: 107769328, 107777990, enr-T2, 107781379, 107798520, enr-T1; mitochondrial enoyl-[acyl-carrier protein] reductase / trans-2-enoyl-CoA reductase: 107764114, 107769029, 107769030, 107796853, 107828176, 142172722, 142172838.
Step 17: Decanoyl-[acp] + Malonyl-[acyl-carrier protein] => 3-Oxododecanoyl-[acp]. Decanoyl-[acp] + Malonyl-[acyl-carrier protein] <=> 3-Oxododecanoyl-[acp] + CO2 + Acyl-carrier protein (R04963, EC 2.3.1.179). Catalysed by 3-oxoacyl-[acyl-carrier-protein] synthase II: 107763810, 107764303, 107767494, 107767758, 107775757, 107784232, 107785228, 107798358, 107803192, 107815106, 107821128, 107822012.
Step 18: 3-Oxododecanoyl-[acp] <=> (3R)-3-Hydroxydodecanoyl-[acyl-carrier protein]. (3R)-3-Hydroxydodecanoyl-[acyl-carrier protein] + NADP+ <=> 3-Oxododecanoyl-[acp] + NADPH + H+ (R04964, EC 1.1.1.100). Catalysed by 3-oxoacyl-[acyl-carrier protein] reductase: 107761555, 107764635, 107770582, 107774081, 107775742, 107787149, 107789090, 107790362, 107805249, 107811394, 107825415.
Step 19: (3R)-3-Hydroxydodecanoyl-[acyl-carrier protein] <=> trans-Dodec-2-enoyl-[acp]. (3R)-3-Hydroxydodecanoyl-[acyl-carrier protein] <=> trans-Dodec-2-enoyl-[acp] + H2O (R04965, EC 4.2.1.59). Catalysed by 3-hydroxyacyl-[acyl-carrier-protein] dehydratase: HD, 107805007, 107829909, 107830509.
Step 20: trans-Dodec-2-enoyl-[acp] <=> Dodecanoyl-[acyl-carrier protein]. Dodecanoyl-[acyl-carrier protein] + NAD+ <=> trans-Dodec-2-enoyl-[acp] + NADH + H+ (R04724, EC 1.3.1.9). Catalysed by enoyl-[acyl-carrier protein] reductase I: 107769328, 107777990, enr-T2, 107781379, 107798520, enr-T1. Alternatively: Dodecanoyl-[acyl-carrier protein] + NADP+ <=> trans-Dodec-2-enoyl-[acp] + NADPH + H+ (R04725, EC 1.3.1.10, 1.3.1.-). Catalysed by enoyl-[acyl-carrier protein] reductase I: 107769328, 107777990, enr-T2, 107781379, 107798520, enr-T1; mitochondrial enoyl-[acyl-carrier protein] reductase / trans-2-enoyl-CoA reductase: 107764114, 107769029, 107769030, 107796853, 107828176, 142172722, 142172838.
Step 21: Dodecanoyl-[acyl-carrier protein] + Malonyl-[acyl-carrier protein] => 3-Oxotetradecanoyl-[acp]. Dodecanoyl-[acyl-carrier protein] + Malonyl-[acyl-carrier protein] <=> 3-Oxotetradecanoyl-[acp] + CO2 + Acyl-carrier protein (R04726, EC 2.3.1.179). Catalysed by 3-oxoacyl-[acyl-carrier-protein] synthase II: 107763810, 107764303, 107767494, 107767758, 107775757, 107784232, 107785228, 107798358, 107803192, 107815106, 107821128, 107822012.
Step 22: 3-Oxotetradecanoyl-[acp] <=> (3R)-3-Hydroxytetradecanoyl-[acyl-carrier protein]. (3R)-3-Hydroxytetradecanoyl-[acyl-carrier protein] + NADP+ <=> 3-Oxotetradecanoyl-[acp] + NADPH + H+ (R04566, EC 1.1.1.100). Catalysed by 3-oxoacyl-[acyl-carrier protein] reductase: 107761555, 107764635, 107770582, 107774081, 107775742, 107787149, 107789090, 107790362, 107805249, 107811394, 107825415.
Step 23: (3R)-3-Hydroxytetradecanoyl-[acyl-carrier protein] <=> trans-Tetradec-2-enoyl-[acp]. (3R)-3-Hydroxytetradecanoyl-[acyl-carrier protein] <=> trans-Tetradec-2-enoyl-[acp] + H2O (R04568, EC 4.2.1.59). Catalysed by 3-hydroxyacyl-[acyl-carrier-protein] dehydratase: HD, 107805007, 107829909, 107830509.
Step 24: trans-Tetradec-2-enoyl-[acp] <=> Tetradecanoyl-[acp]. Tetradecanoyl-[acp] + NAD+ <=> trans-Tetradec-2-enoyl-[acp] + NADH + H+ (R04966, EC 1.3.1.9). Catalysed by enoyl-[acyl-carrier protein] reductase I: 107769328, 107777990, enr-T2, 107781379, 107798520, enr-T1. Alternatively: Tetradecanoyl-[acp] + NADP+ <=> trans-Tetradec-2-enoyl-[acp] + NADPH + H+ (R04967, EC 1.3.1.10, 1.3.1.-). Catalysed by enoyl-[acyl-carrier protein] reductase I: 107769328, 107777990, enr-T2, 107781379, 107798520, enr-T1; mitochondrial enoyl-[acyl-carrier protein] reductase / trans-2-enoyl-CoA reductase: 107764114, 107769029, 107769030, 107796853, 107828176, 142172722, 142172838.
Step 25: Tetradecanoyl-[acp] + Malonyl-[acyl-carrier protein] => 3-Oxohexadecanoyl-[acp]. Tetradecanoyl-[acp] + Malonyl-[acyl-carrier protein] <=> 3-Oxohexadecanoyl-[acp] + CO2 + Acyl-carrier protein (R04968, EC 2.3.1.179). Catalysed by 3-oxoacyl-[acyl-carrier-protein] synthase II: 107763810, 107764303, 107767494, 107767758, 107775757, 107784232, 107785228, 107798358, 107803192, 107815106, 107821128, 107822012.
Step 26: 3-Oxohexadecanoyl-[acp] <=> (3R)-3-Hydroxypalmitoyl-[acyl-carrier protein]. (3R)-3-Hydroxypalmitoyl-[acyl-carrier protein] + NADP+ <=> 3-Oxohexadecanoyl-[acp] + NADPH + H+ (R04543, EC 1.1.1.100). Catalysed by 3-oxoacyl-[acyl-carrier protein] reductase: 107761555, 107764635, 107770582, 107774081, 107775742, 107787149, 107789090, 107790362, 107805249, 107811394, 107825415.
Step 27: (3R)-3-Hydroxypalmitoyl-[acyl-carrier protein] <=> trans-Hexadec-2-enoyl-[acp]. (3R)-3-Hydroxypalmitoyl-[acyl-carrier protein] <=> trans-Hexadec-2-enoyl-[acp] + H2O (R04544, EC 4.2.1.59). Catalysed by 3-hydroxyacyl-[acyl-carrier-protein] dehydratase: HD, 107805007, 107829909, 107830509.
Step 28: trans-Hexadec-2-enoyl-[acp] <=> Hexadecanoyl-[acp]. Hexadecanoyl-[acp] + NAD+ <=> trans-Hexadec-2-enoyl-[acp] + NADH + H+ (R04969, EC 1.3.1.9). Catalysed by enoyl-[acyl-carrier protein] reductase I: 107769328, 107777990, enr-T2, 107781379, 107798520, enr-T1. Alternatively: Hexadecanoyl-[acp] + NADP+ <=> trans-Hexadec-2-enoyl-[acp] + NADPH + H+ (R04970, EC 1.3.1.10, 1.3.1.-). Catalysed by enoyl-[acyl-carrier protein] reductase I: 107769328, 107777990, enr-T2, 107781379, 107798520, enr-T1; mitochondrial enoyl-[acyl-carrier protein] reductase / trans-2-enoyl-CoA reductase: 107764114, 107769029, 107769030, 107796853, 107828176, 142172722, 142172838.

[Reaction sequence 2 (genes listed for only part of it)]
Step 1: Acetyl-CoA <=> Malonyl-CoA. ATP + Acetyl-CoA + HCO3- <=> ADP + Orthophosphate + Malonyl-CoA (R00742, EC 6.4.1.2). Catalysed by acetyl-CoA carboxylase, biotin carboxylase subunit: ACC (107802092), 107826689; acetyl-CoA carboxylase carboxyl transferase subunit alpha: 107784825, 107785788, 107789406, 107826042; acetyl-CoA carboxylase carboxyl transferase subunit beta: accD (800510); acetyl-CoA carboxylase biotin carboxyl carrier protein: 107765648, 107788710, 107799007, 107802076, 107808419, 107824113; acetyl-CoA carboxylase / biotin carboxylase 1: 107789614, 107793469.
Step 2: Malonyl-CoA => Malonyl-[acyl-carrier protein]. Malonyl-CoA + Acyl-carrier protein <=> CoA + Malonyl-[acyl-carrier protein] (R01626, EC 2.3.1.39). Catalysed by [acyl-carrier-protein] S-malonyltransferase: MT (107762659), 107822543.
Step 3: From the substrate of step 1: Acetyl-CoA => Acetyl-[acyl-carrier protein]. Reaction R01624. No gene is listed for this step.
Step 4: Acetyl-[acyl-carrier protein] + Malonyl-[acyl-carrier protein] => Acetoacetyl-[acp]. Reaction R04355 (107763810, 107764303, 107767494, 107767758, 107775757, 107784232, 107785228, 107798358, 107803192, 107815106, 107821128, 107822012), as in step 1 of reaction sequence 1.
- Alternative to steps 3-4: Acetyl-CoA + Malonyl-[acyl-carrier protein] => Acetoacetyl-[acp]. Acetyl-CoA + Malonyl-[acyl-carrier protein] <=> Acetoacetyl-[acp] + CoA + CO2 (R10707, EC 2.3.1.180). Catalysed by 3-oxoacyl-[acyl-carrier-protein] synthase III: 107759958, 107815403, KAS (107828291), 107829908.

[Further reactions]
- Hexadecanoic acid => Palmitoyl-CoA. ATP + Hexadecanoic acid + CoA <=> AMP + Palmitoyl-CoA + Diphosphate (R01280, EC 6.2.1.3). Catalysed by long-chain-fatty-acid---CoA ligase: 107759755, 107776019, 107779466, 107780776, 107780949, 107785394, 107793159, 107794693, 107795838, 107799429, 107799911, 107806328, 107809358, 107817773, 107819620, 107820099, 107823819, 107826135, 107830032, 107832835.
- Acyl-[acyl-carrier protein] + Malonyl-[acyl-carrier protein] => 3-Oxoacyl-[acyl-carrier protein]. Acyl-[acyl-carrier protein] + Malonyl-[acyl-carrier protein] <=> 3-Oxoacyl-[acyl-carrier protein] + CO2 + Acyl-carrier protein (R02768, EC 2.3.1.179). Catalysed by 3-oxoacyl-[acyl-carrier-protein] synthase II: 107763810, 107764303, 107767494, 107767758, 107775757, 107784232, 107785228, 107798358, 107803192, 107815106, 107821128, 107822012.
- 3-Oxoacyl-[acyl-carrier protein] <=> (3R)-3-Hydroxyacyl-[acyl-carrier protein]. (3R)-3-Hydroxyacyl-[acyl-carrier protein] + NADP+ <=> 3-Oxoacyl-[acyl-carrier protein] + NADPH + H+ (R02767, EC 1.1.1.100). Catalysed by 3-oxoacyl-[acyl-carrier protein] reductase: 107761555, 107764635, 107770582, 107774081, 107775742, 107787149, 107789090, 107790362, 107805249, 107811394, 107825415.
- (3R)-3-Hydroxyacyl-[acyl-carrier protein] <=> trans-2,3-Dehydroacyl-[acyl-carrier protein]. (3R)-3-Hydroxyacyl-[acyl-carrier protein] <=> trans-2,3-Dehydroacyl-[acyl-carrier protein] + H2O (R10208, EC 4.2.1.59). Catalysed by 3-hydroxyacyl-[acyl-carrier-protein] dehydratase: HD, 107805007, 107829909, 107830509.
- trans-2,3-Dehydroacyl-[acyl-carrier protein] <=> Acyl-[acyl-carrier protein]. Acyl-[acyl-carrier protein] + NAD+ <=> trans-2,3-Dehydroacyl-[acyl-carrier protein] + NADH + H+ (R01403, EC 1.3.1.9). Catalysed by enoyl-[acyl-carrier protein] reductase I: 107769328, 107777990, enr-T2, 107781379, 107798520, enr-T1.
- trans-2,3-Dehydroacyl-[acyl-carrier protein] <=> Acyl-[acyl-carrier protein]. Acyl-[acyl-carrier protein] + NADP+ <=> trans-2,3-Dehydroacyl-[acyl-carrier protein] + NADPH + H+ (R01404, EC 1.3.1.10, 1.3.1.-). Catalysed by enoyl-[acyl-carrier protein] reductase I: 107769328, 107777990, enr-T2, 107781379, 107798520, enr-T1; mitochondrial enoyl-[acyl-carrier protein] reductase / trans-2-enoyl-CoA reductase: 107764114, 107769029, 107769030, 107796853, 107828176, 142172722, 142172838.
- Hexadecanoyl-[acp] + Malonyl-[acyl-carrier protein] => 3-Oxostearoyl-[acp]. Hexadecanoyl-[acp] + Malonyl-[acyl-carrier protein] <=> 3-Oxostearoyl-[acp] + Acyl-carrier protein + CO2 (R07762, EC 2.3.1.179). Catalysed by 3-oxoacyl-[acyl-carrier-protein] synthase II: 107763810, 107764303, 107767494, 107767758, 107775757, 107784232, 107785228, 107798358, 107803192, 107815106, 107821128, 107822012.
- 3-Oxostearoyl-[acp] <=> (3R)-3-Hydroxyoctadecanoyl-[acyl-carrier protein]. 3-Oxostearoyl-[acp] + NADPH + H+ <=> (3R)-3-Hydroxyoctadecanoyl-[acyl-carrier protein] + NADP+ (R07763, EC 1.1.1.100). Catalysed by 3-oxoacyl-[acyl-carrier protein] reductase: 107761555, 107764635, 107770582, 107774081, 107775742, 107787149, 107789090, 107790362, 107805249, 107811394, 107825415.
- (3R)-3-Hydroxyoctadecanoyl-[acyl-carrier protein] <=> (2E)-Octadecenoyl-[acp]. (3R)-3-Hydroxyoctadecanoyl-[acyl-carrier protein] <=> (2E)-Octadecenoyl-[acp] + H2O (R07764, EC 2.3.1.-, 4.2.1.-). Catalysed by 3-hydroxyacyl-[acyl-carrier-protein] dehydratase: HD, 107805007, 107829909, 107830509.
- (2E)-Octadecenoyl-[acp] <=> Octadecanoyl-[acyl-carrier protein]. (2E)-Octadecenoyl-[acp] + NADH + H+ <=> Octadecanoyl-[acyl-carrier protein] + NAD+ (R07765, EC 1.3.1.9). Catalysed by enoyl-[acyl-carrier protein] reductase I: 107769328, 107777990, enr-T2, 107781379, 107798520, enr-T1.
- Octadecanoyl-[acyl-carrier protein] => Oleoyl-[acyl-carrier protein]. Octadecanoyl-[acyl-carrier protein] + 2 Reduced ferredoxin + Oxygen + 2 H+ <=> Oleoyl-[acyl-carrier protein] + 2 Oxidized ferredoxin + 2 H2O (R03370, EC 1.14.19.2). Catalysed by acyl-[acyl-carrier protein] desaturase: 107762320, 107774170, 107774635, 107777747, 107790638, 107798854, 107830822.
- Oleoyl-[acyl-carrier protein] => (9Z)-Octadecenoic acid. Oleoyl-[acyl-carrier protein] + H2O <=> Acyl-carrier protein + (9Z)-Octadecenoic acid (R02814, EC 3.1.2.14). Catalysed by fatty acyl-ACP thioesterase A: 107789562, 107790423, 107807091, 107816365.
- Octadecanoyl-[acyl-carrier protein] => Octadecanoic acid. Octadecanoyl-[acyl-carrier protein] + H2O <=> Acyl-carrier protein + Octadecanoic acid (R08163, EC 3.1.2.14). Catalysed by fatty acyl-ACP thioesterase A: 107789562, 107790423, 107807091, 107816365.
- Octanoyl-[acp] => Octanoic acid. Octanoyl-[acp] + H2O <=> Acyl-carrier protein + Octanoic acid (R08157, EC 3.1.2.21). Catalysed by fatty acyl-ACP thioesterase B: NtTE (107758962), 107770446, 107785685, 107789402, 107793720, 107816769, 107824843.
- Decanoyl-[acp] => Decanoic acid. Decanoyl-[acp] + H2O <=> Acyl-carrier protein + Decanoic acid (R08158, EC 3.1.2.21). Catalysed by fatty acyl-ACP thioesterase B: NtTE, 107770446, 107785685, 107789402, 107793720, 107816769, 107824843.
- Dodecanoyl-[acyl-carrier protein] => Dodecanoic acid. Dodecanoyl-[acyl-carrier protein] + H2O <=> Acyl-carrier protein + Dodecanoic acid (R04014, EC 3.1.2.14, 3.1.2.21). Catalysed by fatty acyl-ACP thioesterase B: NtTE, 107770446, 107785685, 107789402, 107793720, 107816769, 107824843.
- Tetradecanoyl-[acp] => Tetradecanoic acid. Tetradecanoyl-[acp] + H2O <=> Acyl-carrier protein + Tetradecanoic acid (R08159, EC 3.1.2.14). Catalysed by fatty acyl-ACP thioesterase B: NtTE, 107770446, 107785685, 107789402, 107793720, 107816769, 107824843.
- Hexadecanoyl-[acp] => Hexadecanoic acid. Hexadecanoyl-[acp] + H2O <=> Acyl-carrier protein + Hexadecanoic acid (R01706, EC 3.1.2.14). Catalysed by fatty acyl-ACP thioesterase B: NtTE, 107770446, 107785685, 107789402, 107793720, 107816769, 107824843.
- Hexadecanoyl-[acp] => Hexadecenoyl-[acyl-carrier protein]. Hexadecanoyl-[acp] + 2 Reduced ferredoxin + Oxygen + 2 H+ <=> Hexadecenoyl-[acyl-carrier protein] + 2 Oxidized ferredoxin + 2 H2O (R08161, EC 1.14.19.2). Catalysed by acyl-[acyl-carrier protein] desaturase: 107762320, 107774170, 107774635, 107777747, 107790638, 107798854, 107830822.
- Hexadecenoyl-[acyl-carrier protein] => (9Z)-Hexadecenoic acid. Hexadecenoyl-[acyl-carrier protein] + H2O <=> Acyl-carrier protein + (9Z)-Hexadecenoic acid (R08162, EC 3.1.2.14). Catalysed by fatty acyl-ACP thioesterase A: 107789562, 107790423, 107807091, 107816365.
- Long-chain fatty acid => Long-chain acyl-CoA. ATP + Long-chain fatty acid + CoA <=> AMP + Diphosphate + Long-chain acyl-CoA (R00390, EC 6.2.1.3). Catalysed by long-chain-fatty-acid---CoA ligase: 107759755, 107776019, 107779466, 107780776, 107780949, 107785394, 107793159, 107794693, 107795838, 107799429, 107799911, 107806328, 107809358, 107817773, 107819620, 107820099, 107823819, 107826135, 107830032, 107832835.
- Malonate => Malonyl-CoA. ATP + Malonate + CoA <=> AMP + Diphosphate + Malonyl-CoA (R12300, EC 6.2.1.76, 6.2.1.-). Catalysed by malonyl-CoA/methylmalonyl-CoA synthetase: 107769691, 107773712, 107785193, 107789300, 107800203, 107812885.
- Long-chain acyl-[acyl-carrier protein] => Long-chain fatty acid. Long-chain acyl-[acyl-carrier protein] + H2O <=> Acyl-carrier protein + Long-chain fatty acid (R12329, EC 3.1.2.14, 3.1.2.21). Catalysed by fatty acyl-ACP thioesterase B: NtTE, 107770446, 107785685, 107789402, 107793720, 107816769, 107824843; fatty acyl-ACP thioesterase A: 107789562, 107790423, 107807091, 107816365.

This pathway is Fatty acid biosynthesis - Nicotiana tabacum (common tobacco).
KEGG pathway nta00061
Class: Metabolism > Lipid metabolism

[Modules complete in this genome]
- beta-Oxidation, acyl-CoA synthesis (M00086)
- Fatty acid biosynthesis, initiation (M00082)
- Fatty acid biosynthesis, elongation (M00083)
